# RNA biosynthesis > organelle machinery > RNA polymerase activities > nuclear-encoded organellar RNA polymerase (NEP)

Organism: Physcomitrium patens
Source: MapMan bin assignment (MapMan store resource 542)

Genes assigned to this bin (3):
- pp3c12_4010v3.1
- pp3c20_23490v3.1
- pp3c26_6450v3.1

Identifier: 15.6.1.1
Parent bin: RNA biosynthesis > organelle machinery > RNA polymerase activities
